One subsystem of EMBL GEMs Vibrio proteolyticus NBRC 13287, a genome-scale metabolic model of Vibrio proteolyticus NBRC 13287: 164 reactions and 163 genes.
The model file names no subsystems; reactions are grouped by the subsystem or pathway that their identifiers have in BiGG, VMH, KEGG or MetaCyc, so a group may be only a fragment of its pathway.

1. 4-amino-4-deoxychorismate synthase, EC 2.6.1.85
   Chorismate + L-Glutamine → 4-amino-4-deoxychorismate + L-Glutamate  (cytosol)
   Genes: WP_021704497.1 and WP_040902127.1

2. 4-aminobenzoate synthase, EC 4.1.3.38
   4-amino-4-deoxychorismate → 4-Aminobenzoate + H+ + Pyruvate  (cytosol)
   Genes: WP_021704287.1 or WP_021704288.1

3. Dihydropteroate synthase, EC 2.5.1.15
   4-Aminobenzoate + 6-hydroxymethyl-dihydropterin pyrophosphate → Dihydropteroate + Diphosphate  (cytosol)
   Genes: WP_021705691.1

4. Dihydrofolate synthase, EC 6.3.2.17
   ATP + Dihydropteroate + L-Glutamate → ADP + 7,8-Dihydrofolate + H+ + Phosphate  (cytosol)
   Genes: WP_021703865.1

5. Dihydrofolate reductase, EC 1.5.1.3
   7,8-Dihydrofolate + H+ + NADPH ⇌ NADP+ + 5,6,7,8-Tetrahydrofolate  (cytosol)
   Genes: WP_021706848.1

6. 1-deoxy-D-xylulose 5-phosphate synthase, EC 2.2.1.7
   Glyceraldehyde 3-phosphate + H+ + Pyruvate → CO2 + 1-deoxy-D-xylulose 5-phosphate  (cytosol)
   Genes: WP_021706663.1

7. 1-deoxy-D-xylulose reductoisomerase, EC 1.1.1.267
   1-deoxy-D-xylulose 5-phosphate + H+ + NADPH → 2-C-methyl-D-erythritol 4-phosphate + NADP+  (cytosol)
   Genes: WP_021705839.1

8. 2-C-methyl-D-erythritol 4-phosphate cytidylyltransferase, EC 2.7.7.60
   2-C-methyl-D-erythritol 4-phosphate + CTP + H+ → 4-(cytidine 5'-diphospho)-2-C-methyl-D-erythritol + Diphosphate  (cytosol)
   Genes: WP_021707356.1

9. 4-(cytidine 5'-diphospho)-2-C-methyl-D-erythritol kinase, EC 2.7.1.148
   4-(cytidine 5'-diphospho)-2-C-methyl-D-erythritol + ATP → 2-phospho-4-(cytidine 5'-diphospho)-2-C-methyl-D-erythritol + ADP + H+  (cytosol)
   Genes: WP_021707474.1

10. 2-C-methyl-D-erythritol 2,4-cyclodiphosphate synthase, EC 4.6.1.12
   2-phospho-4-(cytidine 5'-diphospho)-2-C-methyl-D-erythritol → 2-C-methyl-D-erythritol 2,4-cyclodiphosphate + CMP  (cytosol)
   Genes: WP_021707357.1

11. 2C-methyl-D-erythritol 2,4 cyclodiphosphate dehydratase
   2-C-methyl-D-erythritol 2,4-cyclodiphosphate + NADH → 1-hydroxy-2-methyl-2-(E)-butenyl 4-diphosphate + H2O + NAD+  (cytosol)
   Genes: WP_021706599.1

12. 1-hydroxy-2-methyl-2-(E)-butenyl 4-diphosphate reductase (dmpp), EC 1.17.1.2
   H+ + 1-hydroxy-2-methyl-2-(E)-butenyl 4-diphosphate + NADH → Dimethylallyl diphosphate + H2O + NAD+  (cytosol)
   Genes: WP_021704017.1 or WP_021705626.1

13. Dimethylallyltranstransferase, EC 2.5.1.1
   Dimethylallyl diphosphate + Isopentenyl diphosphate → Geranyl diphosphate + Diphosphate  (cytosol)
   Genes: WP_021706664.1

14. Geranyltranstransferase, EC 2.5.1.10
   Geranyl diphosphate + Isopentenyl diphosphate → Farnesyl diphosphate + Diphosphate  (cytosol)
   Genes: WP_021706664.1

15. Heme O synthase, EC 2.5.1.-
   Farnesyl diphosphate + H2O + Protoheme → Heme O + Diphosphate  (cytosol)
   Genes: WP_021706184.1 or WP_021706436.1

16. Octaprenyl pyrophosphate synthase, EC 2.5.1.90
   Farnesyl diphosphate + 5 Isopentenyl diphosphate → All-trans-Octaprenyl diphosphate + 5 Diphosphate  (cytosol)
   Genes: WP_021706854.1

17. 1,4-dihydroxy-2-naphthoate octaprenyltransferase
   1,4-Dihydroxy-2-naphthoate + All-trans-Octaprenyl diphosphate → 2-Demethylmenaquinone 8 + CO2 + H+ + Diphosphate  (cytosol)
   Genes: WP_021707256.1

18. S-adenosylmethione:2-demethylmenaquinone methyltransferase
   2-Demethylmenaquinone 8 + S-Adenosyl-L-methionine → S-Adenosyl-L-homocysteine + H+ + Menaquinone 8  (cytosol)
   Genes: WP_021707257.1 or WP_021707287.1

19. L-aspartate oxidase
   L-Aspartate + Menaquinone 8 → H+ + Iminoaspartate + Menaquinol 8  (cytosol)
   Genes: WP_021706908.1

20. Quinolinate synthase, EC 2.5.1.72
   Dihydroxyacetone phosphate + Iminoaspartate → 2 H2O + Phosphate + Quinolinate  (cytosol)
   Genes: WP_021703727.1

21. Nicotinate-nucleotide diphosphorylase (carboxylating), EC 2.4.2.19
   2 H+ + 5-Phospho-alpha-D-ribose 1-diphosphate + Quinolinate → CO2 + Nicotinate D-ribonucleotide + Diphosphate  (cytosol)
   Genes: WP_021705753.1

22. 1,4-dihydroxy-2-naphthoate octaprenyltransferase, EC 2.5.1.74
   1,4-Dihydroxy-2-naphthoate + H+ + All-trans-Octaprenyl diphosphate → 2-Demethylmenaquinol 8 + CO2 + Diphosphate  (cytosol)
   Genes: WP_021707256.1

23. S-adenosylmethione:2-demthylmenaquinole methyltransferase (menaquinone 8), EC 2.1.1.163
   2-Demethylmenaquinol 8 + S-Adenosyl-L-methionine → S-Adenosyl-L-homocysteine + H+ + Menaquinol 8  (cytosol)
   Genes: WP_021706439.1 or WP_021707287.1

24. Hydroxybenzoate octaprenyltransferase, EC 2.5.1.39
   4-Hydroxybenzoate + All-trans-Octaprenyl diphosphate → 3-Octaprenyl-4-hydroxybenzoate + Diphosphate  (cytosol)
   Genes: WP_021707165.1

25. Octaprenyl-hydroxybenzoate decarboxylase, EC 4.1.1.98
   3-Octaprenyl-4-hydroxybenzoate + H+ → 2-Octaprenylphenol + CO2  (cytosol)
   Genes: WP_021707404.1

26. 2-Octaprenylphenol hydroxylase
   2-Octaprenylphenol + 0.5 O2 → 2-Octaprenyl-6-hydroxyphenol  (cytosol)
   Genes: WP_021707285.1

27. Undecaprenyl diphosphate synthase, EC 2.5.1, 2.5.1.31, 2.5.1.
   Farnesyl diphosphate + 8 Isopentenyl diphosphate → 8 Diphosphate + Undecaprenyl diphosphate  (cytosol)
   Genes: WP_021705841.1

28. Isopentenyl-diphosphate D-isomerase, EC 5.3.3.2
   Isopentenyl diphosphate ⇌ Dimethylallyl diphosphate  (cytosol)
   Genes: WP_021703573.1

29. 1-hydroxy-2-methyl-2-(E)-butenyl 4-diphosphate reductase (ipdp), EC 1.17.1.2
   H+ + 1-hydroxy-2-methyl-2-(E)-butenyl 4-diphosphate + NADH → H2O + Isopentenyl diphosphate + NAD+  (cytosol)
   Genes: WP_021704017.1 or WP_021705626.1

30. 2C-methyl-D-erythritol 2,4 cyclodiphosphate dehydratase
   2-C-methyl-D-erythritol 2,4-cyclodiphosphate + 2 Flavodoxin reduced + H+ → 2 Flavodoxin semi oxidized + 1-hydroxy-2-methyl-2-(E)-butenyl 4-diphosphate + H2O  (cytosol)
   Genes: (WP_021703847.1 and WP_021706599.1) or (WP_021705751.1 and WP_021706599.1)

31. Pyridoxine 5'-phosphate synthase
   1-deoxy-D-xylulose 5-phosphate + NAD+ + O-Phospho-4-hydroxy-L-threonine → CO2 + H+ + 2 H2O + NADH + Pyridoxine 5'-phosphate + Phosphate  (cytosol)
   Genes: WP_021706918.1 and WP_040903102.1

32. Pyridoxine 5'-phosphate oxidase, EC 1.4.3.5
   O2 + Pyridoxine 5'-phosphate → Hydrogen peroxide + Pyridoxal 5'-phosphate  (cytosol)
   Genes: WP_021706285.1

33. D-alanine transaminase
   D-Alanine + Pyridoxal 5'-phosphate → Pyridoxamine 5'-phosphate + Pyruvate  (cytosol)
   Genes: WP_021703745.1 or WP_021705138.1 or (WP_021703745.1 and WP_021705138.1)

34. Pyridoxamine 5'-phosphate oxidase, EC 1.4.3.5
   H2O + O2 + Pyridoxamine 5'-phosphate → Hydrogen peroxide + Ammonium + Pyridoxal 5'-phosphate  (cytosol)
   Genes: WP_021706285.1

35. Alanine transaminase
   L-Alanine + Pyridoxal 5'-phosphate → Pyridoxamine 5'-phosphate + Pyruvate  (cytosol)
   Genes: WP_021703745.1 or WP_021705138.1 or (WP_021703745.1 and WP_021705138.1)

36. Pyridoxal 5-phosphate phosphatase, EC 3.1.3.74
   H2O + Pyridoxal 5'-phosphate → Phosphate + Pyridoxal  (cytosol)
   Genes: WP_021703495.1 or WP_021705591.1 or WP_021707141.1

37. Pyridoxal kinase, EC 2.7.1.35
   ATP + Pyridoxal → ADP + H+ + Pyridoxal 5'-phosphate  (cytosol)
   Genes: WP_021703495.1

38. Pyridoxine 5-phosphate phosphatase, EC 3.1.3.74
   H2O + Pyridoxine 5'-phosphate → Phosphate + Pyridoxine  (cytosol)
   Genes: WP_021703495.1

39. Pyridoxine kinase, EC 2.7.1.35
   ATP + Pyridoxine → ADP + H+ + Pyridoxine 5'-phosphate  (cytosol)
   Genes: WP_021703495.1

40. Thiazole phosphate synthesis
   ATP + L-Cysteine + 1-deoxy-D-xylulose 5-phosphate + L-Tyrosine → 4-Methyl-5-(2-phosphoethyl)-thiazole + L-Alanine + AMP + CO2 + H+ + H2O + Diphosphate + 4-Hydroxy-benzyl alcohol  (cytosol)
   Genes: WP_021705850.1 or (WP_021705901.1 and WP_021707305.1 and WP_021707306.1 and WP_021707307.1 and WP_021707308.1 and WP_040903017.1)

41. Thiamine-phosphate diphosphorylase, EC 2.5.1.3
   2-Methyl-4-amino-5-hydroxymethylpyrimidine diphosphate + 4-Methyl-5-(2-phosphoethyl)-thiazole + H+ → Diphosphate + Thiamin monophosphate  (cytosol)
   Genes: WP_021706758.1 or WP_021706764.1 or WP_021707309.1

42. Thiamine-phosphate kinase, EC 2.7.4.16
   ATP + Thiamin monophosphate → ADP + Thiamine diphosphate  (cytosol)
   Genes: WP_021705850.1 or WP_040903017.1

43. 2-oxoglutarate decarboxylase, EC 4.1.1.71
   2-Oxoglutarate + H+ + Thiamine diphosphate → CO2 + Succinate semialdehyde-thiamin diphosphate anion  (cytosol)
   Genes: WP_021704258.1

44. 2-succinyl-6-hydroxy-2,4-cyclohexadiene 1-carboxylate synthase
   Isochorismate + Succinate semialdehyde-thiamin diphosphate anion → 2-Succinyl-6-hydroxy-2,4-cyclohexadiene-1-carboxylate + Pyruvate + Thiamine diphosphate  (cytosol)
   Genes: WP_021704258.1

45. O-succinylbenzoate-CoA synthase, EC 4.2.1.113
   2-Succinyl-6-hydroxy-2,4-cyclohexadiene-1-carboxylate → H2O + O-Succinylbenzoate  (cytosol)
   Genes: WP_021704255.1

46. O-succinylbenzoate-CoA ligase, EC 6.2.1.26
   ATP + CoA + O-Succinylbenzoate → AMP + Diphosphate + O-Succinylbenzoyl-CoA  (cytosol)
   Genes: WP_021704254.1

47. 1,4-dihydroxy-2-napthoyl-CoA synthase
   H+ + O-Succinylbenzoyl-CoA → 1,4-dihydroxy-2-napthoyl-CoA + H2O  (cytosol)
   Genes: WP_021704256.1

48. 1,4-dihydroxy-2-napthoyl-CoA thioesterase
   1,4-dihydroxy-2-napthoyl-CoA + H2O → CoA + 1,4-Dihydroxy-2-naphthoate + H+  (cytosol)
   Genes: WP_021703734.1

49. Naphthoate synthase, EC 4.1.3.36
   O-Succinylbenzoyl-CoA → CoA + 1,4-Dihydroxy-2-naphthoate  (cytosol)
   Genes: WP_021704256.1

50. Thiazole phosphate synthesis
   ATP + Dehydroglycine + 1-deoxy-D-xylulose 5-phosphate + H+ + IscS with bound sulfur + NADPH → 4-Methyl-5-(2-phosphoethyl)-thiazole + AMP + CO2 + 2 H2O + IscS sulfur acceptor protein + NADP+ + Diphosphate  (cytosol)
   Genes: WP_021705901.1 and WP_021707305.1 and WP_021707307.1 and WP_021707308.1 and WP_040903017.1

51. ISC Cysteine desulfuration
   L-Cysteine + IscS sulfur acceptor protein → L-Alanine + IscS with bound sulfur  (cytosol)
   Genes: WP_021705901.1

52. ISC [2Fe-2S] regeneration
   [2Fe-1S] desulfurated iron-sulfur cluster + IscS with bound sulfur + IscU scaffold protein → 4 H+ + IscS sulfur acceptor protein + IscU with bound [2Fe-2S] cluster  (cytosol)
   Genes: WP_021705900.1 and WP_021705901.1

53. ISC [2Fe-2S] Synthesis II
   FADH2 + 2 Fe2+ + 2 IscS with bound sulfur + IscU with bound [2Fe-2S] cluster → FAD + 6 H+ + 2 IscS sulfur acceptor protein + IscU with two bound [2Fe-2S] clusters  (cytosol)
   Genes: WP_021705900.1 and WP_021705901.1 and WP_021707131.1

54. ISC [4Fe-4S] Reduction
   FADH2 + 2 H+ + IscU with two bound [2Fe-2S] clusters → FAD + IscU with bound [4Fe-4S] cluster  (cytosol)
   Genes: WP_021705900.1

55. ISC [4Fe-4S] Transfer
   4 H+ + IscU with bound [4Fe-4S] cluster → [4Fe-4S] iron-sulfur cluster + IscU scaffold protein  (cytosol)
   Genes: WP_021705899.1 and WP_021705900.1

56. Lipoate synthase
   [4Fe-4S] iron-sulfur cluster + 2 S-Adenosyl-L-methionine + H+ + NAD+ + Octanoate (protein bound) → [2Fe-2S] iron-sulfur cluster + 2 5'-Deoxyadenosine + 2 Fe2+ + Lipoate (protein bound) + 2 L-Methionine + NADH  (cytosol)
   Genes: WP_021703747.1

57. Biotin synthase
   [2Fe-2S] iron-sulfur cluster + S-Adenosyl-L-methionine + Dethiobiotin → [2Fe-1S] desulfurated iron-sulfur cluster + Biotin + 5'-Deoxyadenosine + H+ + L-Methionine  (cytosol)
   Genes: WP_021704113.1

58. Biotin synthase, EC 2.8.1.6
   Dethiobiotin + 2 Sulfur ⇌ Biotin + Hydrogen sulfide  (cytosol)

59. 5'-deoxyadenosine nuclosidase
   5'-Deoxyadenosine + H2O → 5'-deoxyribose + Adenine  (cytosol)
   Genes: WP_021705664.1

60. Ferrochelatase, EC 4.99.1.1
   Fe2+ + Protoporphyrin → 2 H+ + Protoheme  (cytosol)
   Genes: WP_040902223.1

61. Sirohydrochlorin ferrochelatase, EC 4.99.1.4
   Fe2+ + Sirohydrochlorin → 3 H+ + Siroheme  (cytosol)
   Genes: WP_021703386.1 or WP_021704452.1

62. ISC [2Fe-2S] Transfer
   4 H+ + IscU with bound [2Fe-2S] cluster → [2Fe-2S] iron-sulfur cluster + IscU scaffold protein  (cytosol)
   Genes: WP_021705899.1 and WP_021705900.1

63. MoaD sulfuration (nadh, assumed)
   IscS with bound sulfur + MoaD Protein with bound AMP + NADH → AMP + IscS sulfur acceptor protein + MoaD Protein with thiocarboxylate + NAD+  (cytosol)
   Genes: WP_021703832.1 and WP_021705901.1

64. Molybdopterin synthase
   Cyclic pyranopterin monophosphate + Cu2+ + 2 MoaD Protein with thiocarboxylate → 5 H+ + 2 MoaD Protein with carboxylate + Molybdopterin  (cytosol)
   Genes: WP_021703832.1 and WP_021703833.1

65. Molybdopterin synthase sulfurylase
   ATP + H+ + MoaD Protein with carboxylate → MoaD Protein with bound AMP + Diphosphate  (cytosol)
   Genes: WP_021705387.1 or WP_021706595.1

66. Molybdopterin adenylyltransferase, EC 2.7.7.75
   ATP + H+ + Molybdopterin → Adenylated molybdopterin + Diphosphate  (cytosol)
   Genes: WP_021703830.1

67. Bis-molybdenum cofactor synthase
   Molybdenum cofactor + Adenylated molybdopterin → AMP + Bis-molybdenum cofactor + Cu2+  (cytosol)
   Genes: WP_021705386.1

68. Bis-molybdopterin guanine dinucleotide synthase (single GDP)
   Bis-molybdenum cofactor + GTP + H+ → Bis-molybdopterin mono-guanine dinucleotide + Diphosphate  (cytosol)
   Genes: WP_021703294.1 or WP_021703308.1

69. Bis-molybdopterin guanine dinucleotide synthase
   Bis-molybdopterin mono-guanine dinucleotide + GTP + H+ → Bis-molybdopterin guanine dinucleotide + Diphosphate  (cytosol)
   Genes: WP_021703294.1 or WP_021703308.1

70. Molybdenum cofactor synthase
   2 H+ + Molybdate + Adenylated molybdopterin → AMP + Cu2+ + H2O + Molybdenum cofactor  (cytosol)
   Genes: WP_021705386.1

71. Gamma-glutamylcysteine synthetase, EC 6.3.2.2
   ATP + L-Cysteine + L-Glutamate → ADP + Gamma-L-Glutamyl-L-cysteine + H+ + Phosphate  (cytosol)
   Genes: WP_021705770.1

72. Glutathione synthetase, EC 6.3.2.3
   ATP + Gamma-L-Glutamyl-L-cysteine + Glycine → ADP + Reduced glutathione + H+ + Phosphate  (cytosol)
   Genes: WP_021704392.1

73. Formaldehyde glutathione ligase (spontaneous), EC 4.4.1.22
   Formaldehyde + Reduced glutathione ⇌ Hydroxymethylglutathione  (cytosol)
   Genes: none (spontaneous)

74. Formaldehyde dehydrogenase, EC 1.1.1, 1.1.1.284
   Hydroxymethylglutathione + NAD+ ⇌ S-Formylglutathione + H+ + NADH  (cytosol)
   Genes: WP_021706490.1

75. S-Formylglutathione hydralase, EC 3.1.2.12
   S-Formylglutathione + H2O → Formate + Reduced glutathione + H+  (cytosol)
   Genes: WP_021706491.1

76. Glutathione oxidoreductase, EC 1.8.1.7
   Oxidized glutathione + H+ + NADPH ⇌ 2 Reduced glutathione + NADP+  (cytosol)
   Genes: WP_021707427.1

77. Glutamyl-tRNA synthetase, EC 6.1.1.24
   ATP + L-Glutamate + TRNA (Glu) → AMP + L-Glutamyl-tRNA(Glu) + Diphosphate  (cytosol)
   Genes: WP_021705733.1 or WP_021705801.1

78. Glutamyl-tRNA reductase, EC 1.2.1.70
   L-Glutamyl-tRNA(Glu) + H+ + NADPH → L-Glutamate 1-semialdehyde + NADP+ + TRNA (Glu)  (cytosol)
   Genes: WP_021707472.1

79. Glutamate-1-semialdehyde aminotransferase, EC 5.4.3.8
   L-Glutamate 1-semialdehyde ⇌ 5-Amino-4-oxopentanoate  (cytosol)
   Genes: WP_021705704.1

80. Porphobilinogen synthase, EC 4.2.1.24
   2 5-Amino-4-oxopentanoate → H+ + 2 H2O + Porphobilinogen  (cytosol)
   Genes: WP_021707280.1 or WP_040902915.1

81. Hydroxymethylbilane synthase, EC 4.3.1.8
   H2O + 4 Porphobilinogen → Hydroxymethylbilane + 4 Ammonium  (cytosol)
   Genes: WP_021707129.1

82. Uroporphyrinogen-III synthase, EC 4.2.1.75
   Hydroxymethylbilane → H2O + Uroporphyrinogen III  (cytosol)
   Genes: WP_021707128.1

83. Uroporphyrinogen methyltransferase, EC 2.1.1.107
   2 S-Adenosyl-L-methionine + Uroporphyrinogen III → 2 S-Adenosyl-L-homocysteine + Dihydrosirohydrochlorin + H+  (cytosol)
   Genes: WP_021703386.1 or WP_021704452.1 or WP_021707127.1

84. Sirohydrochlorin dehydrogenase (NAD), EC 1.3.1.76
   Dihydrosirohydrochlorin + NAD+ → H+ + NADH + Sirohydrochlorin  (cytosol)
   Genes: WP_021703386.1 or WP_021704452.1

85. Uroporphyrinogen decarboxylase (uroporphyrinogen III), EC 4.1.1.37
   4 H+ + Uroporphyrinogen III → 4 CO2 + Coproporphyrinogen III  (cytosol)
   Genes: WP_021707372.1

86. Coproporphyrinogen oxidase (O2 required), EC 1.3.3.3
   Coproporphyrinogen III + 2 H+ + O2 → 2 CO2 + 2 H2O + Protoporphyrinogen IX  (cytosol)
   Genes: WP_021705000.1 or WP_021706980.1

87. Protoporphyrinogen oxidase (aerobic), EC 1.3.3.4
   1.5 O2 + Protoporphyrinogen IX → 3 H2O + Protoporphyrin  (cytosol)
   Genes: WP_021707057.1 or WP_021707470.1

88. Protoporphyrinogen oxidase (anaerobic), EC 1.3.3.4
   3 Fumarate + Protoporphyrinogen IX → Protoporphyrin + 3 Succinate  (cytosol)
   Genes: WP_021707057.1

89. Oxygen Independent coproporphyrinogen-III oxidase, EC 1.3.99.22
   2 S-Adenosyl-L-methionine + Coproporphyrinogen III → 2 CO2 + 2 5'-Deoxyadenosine + 2 L-Methionine + Protoporphyrinogen IX  (cytosol)
   Genes: WP_021704402.1 or WP_021707272.1

90. O-Phospho-4-hydroxy-L-threonine:2-oxoglutarate aminotransferase, EC 2.6.1.52
   L-Glutamate + 2-Oxo-3-hydroxy-4-phosphobutanoate ⇌ 2-Oxoglutarate + O-Phospho-4-hydroxy-L-threonine  (cytosol)
   Genes: WP_040902132.1

91. 4-Hydroxy-L-threonine synthase, EC 4.2.3.1
   H2O + O-Phospho-4-hydroxy-L-threonine → 4-Hydroxy-L-threonine + Phosphate  (cytosol)
   Genes: WP_021705668.1

92. 4-Hydroxy-L-threonine kinase, EC 2.7.1
   4-Hydroxy-L-threonine + ATP → ADP + H+ + O-Phospho-4-hydroxy-L-threonine  (cytosol)
   Genes: WP_021705669.1

93. 4-amino-2-methyl-5-phosphomethylpyrimidine synthetase
   5-amino-1-(5-phospho-D-ribosyl)imidazole + H2O → 4-Amino-2-methyl-5-phosphomethylpyrimidine + 2 Formate + 4 H+  (cytosol)
   Genes: WP_021707310.1

94. Phosphomethylpyrimidine kinase, EC 2.7.4.7
   4-Amino-2-methyl-5-phosphomethylpyrimidine + ATP → 2-Methyl-4-amino-5-hydroxymethylpyrimidine diphosphate + ADP  (cytosol)
   Genes: WP_021706758.1

95. 2-Methyl-4-amino-5-hydroxymethylpyrimidine diphosphatase
   2-Methyl-4-amino-5-hydroxymethylpyrimidine diphosphate + H2O → 4-Amino-2-methyl-5-phosphomethylpyrimidine + H+ + Phosphate  (cytosol)
   Genes: WP_021705591.1

96. 4-amino-2-methyl-5-phosphomethylpyrimidine synthetase
   5-amino-1-(5-phospho-D-ribosyl)imidazole + H2O + NAD+ → 4-Amino-2-methyl-5-phosphomethylpyrimidine + 2 Formate + 3 H+ + NADH  (cytosol)
   Genes: WP_021707310.1

97. Aspartate 1-decarboxylase, EC 4.1.1.15
   L-Aspartate + H+ → Beta-Alanine + CO2  (cytosol)
   Genes: WP_021703680.1

98. Pantothenate synthase, EC 6.3.2.1
   Beta-Alanine + ATP + (R)-Pantoate → AMP + H+ + (R)-Pantothenate + Diphosphate  (cytosol)
   Genes: WP_021705737.1

99. Pantothenate kinase, EC 2.7.1.33
   ATP + (R)-Pantothenate → D-4'-Phosphopantothenate + ADP + H+  (cytosol)
   Genes: WP_021707262.1

100. Phosphopantothenate-cysteine ligase, EC 6.3.2.5
   D-4'-Phosphopantothenate + CTP + L-Cysteine → N-((R)-4-Phosphopantothenoyl)-L-cysteine + CMP + H+ + Diphosphate  (cytosol)
   Genes: WP_040902336.1

101. Phosphopantothenoylcysteine decarboxylase, EC 4.1.1.36
   N-((R)-4-Phosphopantothenoyl)-L-cysteine + H+ → CO2 + Pantetheine 4'-phosphate  (cytosol)
   Genes: WP_040902336.1

102. Pantetheine-phosphate adenylyltransferase, EC 2.7.7.3
   ATP + H+ + Pantetheine 4'-phosphate → Dephospho-CoA + Diphosphate  (cytosol)
   Genes: WP_040902335.1

103. Dephospho-CoA kinase, EC 2.7.1.24
   ATP + Dephospho-CoA → ADP + CoA + H+  (cytosol)
   Genes: WP_021705758.1

104. L-aspartate oxidase
   L-Aspartate + Ubiquinone-8 → H+ + Iminoaspartate + Ubiquinol-8  (cytosol)
   Genes: WP_021706908.1

105. L-aspartate oxidase, EC 1.5.99
   L-Aspartate + Fumarate → H+ + Iminoaspartate + Succinate  (cytosol)
   Genes: WP_021706908.1

106. L-aspartate oxidase, EC 1.4.3.16
   L-Aspartate + O2 → H+ + Hydrogen peroxide + Iminoaspartate  (cytosol)
   Genes: WP_021706908.1

107. Biotin synthase (ala-L producing)
   L-Cysteine + Dethiobiotin → L-Alanine + Biotin + 2 H+  (cytosol)
   Genes: WP_021704113.1

108. Biotin synthase, EC 2.8.1.6
   S-Adenosyl-L-methionine + Dethiobiotin + Sulfur → Biotin + 5'-Deoxyadenosine + H+ + L-Methionine  (cytosol)
   Genes: WP_021704113.1

109. Cobinamide adenyltransferase, EC 2.5.1.17
   ATP + Cobinamide + H+ ⇌ Adenosyl cobinamide + Inorganic triphosphate  (cytosol)
   Genes: WP_021703843.1

110. Cob(I)alamin adenosyltransferase, EC 2.5.1.17
   ATP + Cob(I)alamin + H+ ⇌ Adenosylcobalamin + Inorganic triphosphate  (cytosol)
   Genes: WP_021703843.1

111. Cobinamide adenyltransferase
   ATP + Cobinamide + H2O → Adenosyl cobinamide + Phosphate + Diphosphate  (cytosol)
   Genes: WP_021703843.1

112. Cob(I)alamin adenosyltransferase, EC 2.5.1.17
   ATP + Cob(I)alamin + H2O → Adenosylcobalamin + Phosphate + Diphosphate  (cytosol)
   Genes: WP_021703843.1

113. Chorismate pyruvate lyase, EC 4.1.3.40
   Chorismate → 4-Hydroxybenzoate + Pyruvate  (cytosol)
   Genes: WP_021707164.1

114. Cyclic pyranopterin monophosphate synthase, EC 4.1.99.18
   GTP + H2O → Cyclic pyranopterin monophosphate + Diphosphate  (cytosol)
   Genes: WP_021703829.1 and WP_021703831.1

115. 3,4-Dihydroxy-2-butanone-4-phosphate synthase, EC 4.1.99.12
   D-Ribulose 5-phosphate → 3,4-dihydroxy-2-butanone 4-phosphate + Formate + H+  (cytosol)
   Genes: WP_021703601.1 or WP_021705853.1 or WP_021706777.1

116. Riboflavin synthase, EC 2.5.1.78
   4-(1-D-Ribitylamino)-5-aminouracil + 3,4-dihydroxy-2-butanone 4-phosphate → 6,7-Dimethyl-8-(1-D-ribityl)lumazine + 2 H2O + Phosphate  (cytosol)
   Genes: WP_021703319.1 or WP_021705852.1

117. Riboflavin synthase, EC 2.5.1.9
   2 6,7-Dimethyl-8-(1-D-ribityl)lumazine → 4-(1-D-Ribitylamino)-5-aminouracil + Riboflavin  (cytosol)
   Genes: WP_021705852.1 or WP_021705854.1

118. Flavin reductase, EC 1.5.1.41
   H+ + NADPH + Riboflavin → NADP+ + Reduced riboflavin  (cytosol)
   Genes: WP_021707402.1 or (WP_021707453.1 and WP_040903306.1)

119. Flavin reductase (NAD), EC 1.5.1.41
   H+ + NADH + Riboflavin → NAD+ + Reduced riboflavin  (cytosol)
   Genes: WP_021707402.1

120. Riboflavin kinase, EC 2.7.1.26
   ATP + Riboflavin → ADP + FMN + H+  (cytosol)
   Genes: WP_021705334.1 or WP_021705630.1

121. FMN adenylyltransferase, EC 2.7.7.2
   ATP + FMN + H+ → FAD + Diphosphate  (cytosol)
   Genes: WP_021705630.1

122. FMN reductase, EC 1.5.1.42
   FMN + H+ + NADH → Reduced FMN + NAD+  (cytosol)
   Genes: WP_021707402.1 or WP_040902658.1

123. FMN reductase, EC 1.5.1.39
   FMN + H+ + NADPH → Reduced FMN + NADP+  (cytosol)
   Genes: WP_021707402.1 or (WP_021707453.1 and WP_040903306.1)

124. 2,3-dihydroxybenzoylserine hydrolase
   2,3-dihydroxybenzoylserine + H2O → 2,3-Dihydroxybenzoate + L-Serine  (cytosol)

125. 2,3-dihydroxybenzoate adenylate synthase, EC 2.7.7.58
   2,3-Dihydroxybenzoate + ATP + H+ → (2,3-Dihydroxybenzoyl)adenylate + Diphosphate  (cytosol)

126. Enterochelin synthase
   3 (2,3-Dihydroxybenzoyl)adenylate + 3 L-seryl-AMP → 6 AMP + Enterochelin + 6 H+  (cytosol)
   Genes: WP_021703585.1

127. (L-seryl)adenylate synthase
   ATP + H+ + L-Serine ⇌ Diphosphate + L-seryl-AMP  (cytosol)
   Genes: WP_040902125.1

128. Erythrose 4-phosphate dehydrogenase, EC 1.2.1.72
   D-Erythrose 4-phosphate + H2O + NAD+ ⇌ 4-Phospho-D-erythronate + 2 H+ + NADH  (cytosol)
   Genes: WP_021703944.1 or WP_021707146.1 or WP_040903257.1

129. Erythronate 4-phosphate (4per) dehydrogenase, EC 1.1.1.290
   4-Phospho-D-erythronate + NAD+ ⇌ H+ + NADH + 2-Oxo-3-hydroxy-4-phosphobutanoate  (cytosol)
   Genes: WP_021703860.1 or WP_021706337.1

130. FAD reductase, EC 1.5.1.45
   FAD + H+ + NADH → FADH2 + NAD+  (cytosol)
   Genes: WP_021707402.1

131. FAD reductase, EC 1.5.1.45
   FAD + H+ + NADPH → FADH2 + NADP+  (cytosol)
   Genes: WP_021707453.1 and WP_040903306.1

132. Fe(III) reduction
   FADH2 + 2 Fe3+ → FAD + 2 Fe2+ + 2 H+  (cytosol)
   Genes: WP_021707402.1

133. GDP diphosphokinase, EC 2.7.6.5
   ATP + GDP → AMP + H+ + Guanosine 3',5'-bis(diphosphate)  (cytosol)
   Genes: WP_021704631.1 or WP_021706922.1

134. Guanosine-3',5'-bis(diphosphate) 3'-diphosphatase, EC 3.1.7.2
   H2O + Guanosine 3',5'-bis(diphosphate) → GDP + Diphosphate  (cytosol)
   Genes: WP_021704631.1

135. GTP cyclohydrolase I, EC 3.5.4.16
   GTP + H2O → 2-Amino-4-hydroxy-6-(erythro-1,2,3-trihydroxypropyl)dihydropteridine triphosphate + Formate + H+  (cytosol)
   Genes: WP_021705385.1

136. Dihydroneopterin triphosphate pyrophosphatase, EC 3.6.1.67
   2-Amino-4-hydroxy-6-(erythro-1,2,3-trihydroxypropyl)dihydropteridine triphosphate + H2O → Dihydroneopterin monophosphate + H+ + Diphosphate  (cytosol)
   Genes: WP_021703268.1 or WP_021705139.1 or WP_021705427.1 or WP_021705640.1 or WP_021705978.1 or WP_021707412.1

137. Dihydroneopterin monophosphate dephosphorylase, EC 3.6.1.-
   Dihydroneopterin monophosphate + H2O → Dihydroneopterin + Phosphate  (cytosol)
   Genes: WP_021703268.1 or WP_021705640.1 or WP_021707412.1

138. Dihydroneopterin aldolase reversible, EC 4.1.2.25
   Dihydroneopterin ⇌ 6-hydroxymethyl dihydropterin + Glycolaldehyde  (cytosol)
   Genes: WP_021707352.1

139. 6-hydroxymethyl-dihydropterin pyrophosphokinase, EC 2.7.6.3
   6-hydroxymethyl dihydropterin + ATP → 6-hydroxymethyl-dihydropterin pyrophosphate + AMP + H+  (cytosol)
   Genes: WP_021705735.1 or WP_021707353.1

140. GTP cyclohydrolase II (25drapp), EC 3.5.4.25
   GTP + 3 H2O → 2,5-Diamino-6-(ribosylamino)-4-(3H)-pyrimidinone 5'-phosphate + Formate + 2 H+ + Diphosphate  (cytosol)
   Genes: WP_021703601.1 or WP_021706155.1

141. Diaminohydroxyphosphoribosylaminopryrimidine deaminase (25drapp), EC 3.5.4.26
   2,5-Diamino-6-(ribosylamino)-4-(3H)-pyrimidinone 5'-phosphate + H+ + H2O → 5-Amino-6-(5'-phosphoribosylamino)uracil + Ammonium  (cytosol)
   Genes: WP_040902774.1

142. 5-amino-6-(5-phosphoribosylamino)uracil reductase, EC 1.1.1.193
   5-Amino-6-(5'-phosphoribosylamino)uracil + H+ + NADPH → 5-Amino-6-(5'-phosphoribitylamino)uracil + NADP+  (cytosol)
   Genes: WP_040902774.1

143. Pyrimidine phosphatase, EC 3.1.3.-
   5-Amino-6-(5'-phosphoribitylamino)uracil + H2O → 4-(1-D-Ribitylamino)-5-aminouracil + Phosphate  (cytosol)

144. GTP diphosphokinase, EC 2.7.6.5
   ATP + GTP → AMP + Guanosine 3'-diphosphate 5'-triphosphate + H+  (cytosol)
   Genes: WP_021706922.1

145. Guanosine 3'-diphosphate 5'-triphosphate 3'-diphosphatase, EC 3.1.7.2
   Guanosine 3'-diphosphate 5'-triphosphate + H2O → GTP + Diphosphate  (cytosol)
   Genes: WP_021704631.1

146. Guanosine-5'-triphosphate,3'-diphosphate diphosphatase, EC 3.6.1.40
   Guanosine 3'-diphosphate 5'-triphosphate + H2O → H+ + Phosphate + Guanosine 3',5'-bis(diphosphate)  (cytosol)
   Genes: WP_021706577.1 or WP_021707409.1

147. Hydroxyethylthiazole kinase, EC 2.7.1.50
   4-Methyl-5-(2-hydroxyethyl)-thiazole + ATP → 4-Methyl-5-(2-phosphoethyl)-thiazole + ADP + H+  (cytosol)
   Genes: WP_021706763.1

148. Hydroxymethylpyrimidine kinase (ATP), EC 2.7.1.49
   4-Amino-5-hydroxymethyl-2-methylpyrimidine + ATP → 4-Amino-2-methyl-5-phosphomethylpyrimidine + ADP + H+  (cytosol)
   Genes: WP_021703495.1 or WP_021706758.1 or WP_040902220.1

149. Isochorismate synthase, EC 5.4.4.2
   Chorismate ⇌ Isochorismate  (cytosol)
   Genes: WP_021704259.1

150. Lipoyl(octanoyl) transferase
   H+ + Octanoyl-ACP (n-C8:0ACP) → Acyl carrier protein + Octanoate (protein bound)  (cytosol)
   Genes: WP_021703748.1

151. 3-methyl-2-oxobutanoate hydroxymethyltransferase, EC 2.1.2.11
   3-Methyl-2-oxobutanoate + H2O + 5,10-Methylenetetrahydrofolate → 2-Dehydropantoate + 5,6,7,8-Tetrahydrofolate  (cytosol)
   Genes: WP_021705736.1

152. 2-dehydropantoate 2-reductase, EC 1.1.1.169
   2-Dehydropantoate + H+ + NADPH → NADP+ + (R)-Pantoate  (cytosol)
   Genes: WP_021705890.1 or WP_021707270.1

153. NAD diphosphatase, EC 3.6.1.9
   H2O + NAD+ → AMP + 2 H+ + NMN  (cytosol)
   Genes: WP_021703771.1 or WP_021707371.1

154. Nicotinamide-nucleotide adenylyltransferase, EC 2.7.7.18
   ATP + H+ + NMN → NAD+ + Diphosphate  (cytosol)
   Genes: WP_021706462.1

155. NAD kinase, EC 2.7.1.23
   ATP + NAD+ → ADP + H+ + NADP+  (cytosol)
   Genes: WP_021706632.1

156. NAD synthase (nh3), EC 6.3.1.5
   ATP + Deamino-NAD+ + Ammonium → AMP + H+ + NAD+ + Diphosphate  (cytosol)
   Genes: WP_021706463.1

157. Nmn hydrolysis, EC 3.1.3.5
   H2O + NMN → Phosphate + N Ribosylnicotinamide C11H15N2O5  (extracellular space)
   Genes: WP_021703619.1 or WP_021707453.1

158. Nicotinamidase, EC 3.5.1.19
   H2O + Nicotinamide → Nicotinate + Ammonium  (cytosol)
   Genes: WP_021704957.1 or WP_021705501.1 or WP_040902113.1

159. Nicotinic acid mononucleotide pyrophosphorylase, EC 6.3.4.21
   ATP + H2O + Nicotinate + 5-Phospho-alpha-D-ribose 1-diphosphate → ADP + Nicotinate D-ribonucleotide + Phosphate + Diphosphate  (cytosol)
   Genes: WP_021705499.1

160. Octanoate non-lipoylated apo domain ligase
   ATP + H+ + Octanoate (n-C8:0) → AMP + Octanoate (protein bound) + Diphosphate  (cytosol)
   Genes: WP_021705954.1

161. Pyridoxamine kinase, EC 2.7.1.35
   ATP + Pyridoxamine → ADP + H+ + Pyridoxamine 5'-phosphate  (cytosol)
   Genes: WP_021703495.1

162. Ribosylnicotinamide kinase, EC 2.7.1.22
   ATP + N Ribosylnicotinamide C11H15N2O5 → ADP + H+ + NMN  (cytosol)
   Genes: WP_021703548.1

163. Thiamine kinase, EC 2.7.1.89
   ATP + Thiamin → ADP + H+ + Thiamin monophosphate  (cytosol)
   Genes: WP_021704153.1

164. Tyrosine lyase, EC 4.1.99.19
   S-Adenosyl-L-methionine + NADPH + L-Tyrosine → P-Cresol + 5'-Deoxyadenosine + Dehydroglycine + H+ + L-Methionine + NADP+  (cytosol)
   Genes: WP_021707306.1

Genes: WP_021705591.1, WP_021705669.1, WP_021705668.1, WP_021705664.1, WP_021704287.1, WP_021704288.1, WP_021704497.1, WP_040902127.1, WP_021703745.1, WP_021705138.1, WP_021706439.1, WP_021707287.1, WP_021707257.1, WP_021707310.1, WP_040902774.1, WP_021703680.1, WP_021706908.1, WP_021705386.1, WP_021703294.1, WP_021703308.1, WP_021704113.1, WP_021703843.1, WP_021707474.1, WP_021707164.1, WP_021703829.1, WP_021703831.1, WP_021705000.1, WP_021706980.1, WP_021704402.1, WP_021707272.1, WP_021703601.1, WP_021705853.1, WP_021706777.1, WP_021706848.1, WP_021703865.1, WP_021707256.1, WP_021704256.1, WP_021703734.1, WP_021707352.1, WP_021705691.1, WP_021706664.1, WP_021704017.1, WP_021705626.1, WP_021703268.1, WP_021705640.1, WP_021707412.1, WP_021705139.1, WP_021705427.1, WP_021705978.1, WP_021705758.1, WP_021705890.1, WP_021707270.1, WP_021705839.1, WP_021706663.1, WP_021703944.1, WP_021707146.1, WP_040903257.1, WP_021703585.1, WP_021707402.1, WP_021707453.1, WP_040903306.1, WP_021706490.1, WP_040902223.1, WP_021705630.1, WP_040902658.1, WP_021705704.1, WP_021704631.1, WP_021706922.1, WP_021705770.1, WP_021707472.1, WP_021705733.1, WP_021705801.1, WP_021707427.1, WP_021704392.1, WP_021705385.1, WP_021706155.1, WP_021706577.1, WP_021707409.1, WP_021707165.1, WP_021706184.1, WP_021706436.1, WP_021706763.1, WP_021707129.1, WP_021703495.1, WP_021706758.1, WP_040902220.1, WP_021705735.1, WP_021707353.1, WP_021705900.1, WP_021705901.1, WP_021707131.1, WP_021705899.1, WP_021704259.1, WP_021703573.1, WP_021703748.1, WP_021703747.1, WP_021706599.1, WP_021703847.1, WP_021705751.1, WP_021707357.1, WP_021707356.1, WP_021703832.1, WP_021705736.1, WP_021703830.1, WP_021703833.1, WP_021705387.1, WP_021706595.1, WP_021703771.1, WP_021707371.1, WP_021706632.1, WP_021706463.1, WP_021705499.1, WP_021706462.1, WP_021703619.1, WP_021704957.1, WP_021705501.1, WP_040902113.1, WP_021705753.1, WP_021706854.1, WP_021705954.1, WP_040902132.1, WP_021707404.1, WP_021707285.1, WP_021704258.1, WP_021705737.1, WP_021706285.1, WP_021706918.1, WP_040903102.1, WP_021703860.1, WP_021706337.1, WP_021707262.1, WP_021707280.1, WP_040902915.1, WP_040902336.1, WP_021707057.1, WP_021707470.1, WP_040902335.1, WP_021707141.1, WP_021703727.1, WP_021705334.1, WP_021703319.1, WP_021705852.1, WP_021705854.1, WP_021703548.1, WP_040902125.1, WP_021706491.1, WP_021703386.1, WP_021704452.1, WP_021704254.1, WP_021704255.1, WP_021705850.1, WP_021707305.1, WP_021707306.1, WP_021707307.1, WP_021707308.1, WP_040903017.1, WP_021704153.1, WP_021706764.1, WP_021707309.1, WP_021705841.1, WP_021707127.1, WP_021707128.1, WP_021707372.1

Subsystem: Cofactor and Prosthetic Group Biosynthesis